EMBL GEMs Sediminibacillus albus CGMCC 1 6502: Reactions with no subsystem
Organism: Sediminibacillus albus CGMCC 1 6502
16 reactions and 14 genes.

1. 3 hydroxyacyl CoA dehydratase  3 hydroxydodecanoyl CoA (ECOAH5_2)
   (S)-3-Hydroxydodecanoyl-CoA <=> H2O + Trans Dodec 2 enoyl CoA  (cytosol)
   Genes: WP_093210514.1 or WP_093216044.1

2. NAD(P)H-flavin oxidoreductase (FLDO), EC 1.5.1.39
   Reduced FMN + Nicotinamide adenine dinucleotide phosphate => FMN + H+ + Nicotinamide adenine dinucleotide phosphate - reduced  (cytosol)
   Genes: WP_093216474.1

3. Glutathione peroxidase (GTHPe_1)
   Oxidized glutathione + 2 H2O <=> 2 Reduced glutathione + Hydrogen peroxide  (extracellular space)
   Genes: WP_093215134.1

4. 3 hydroxyacyl CoA dehydrogenase  acetoacetyl CoA (HACD1_2)
   Acetoacetyl-CoA + H+ + Nicotinamide adenine dinucleotide - reduced <=> Nicotinamide adenine dinucleotide + S 3 Hydroxybutyryl CoA  (cytosol)
   Genes: WP_093213300.1 or WP_093213765.1

5. 3 hydroxyacyl CoA dehydratase  3 hydroxybutanoyl CoA (ECOAH1_2)
   S 3 Hydroxybutyryl CoA <=> Crotonoyl-CoA + H2O  (cytosol)
   Genes: WP_093210514.1 or WP_093216044.1

6. Hydroxymethylglutaryl CoA synthase (ir) (HMGCOASi), EC 2.3.3.10
   Acetoacetyl-CoA + Acetyl-CoA + H2O => Coenzyme A + H+ + Hydroxymethylglutaryl CoA  (cytosol)

7. IMP cyclohydrolase (ICH), EC 3.5.4.10
   5-Formamido-1-(5-phospho-D-ribosyl)imidazole-4-carboxamide => H2O + IMP  (cytosol)
   Genes: WP_093215679.1

8. Acetohydroxy acid isomeroreductase (KARA1i), EC 1.1.1.86
   (S)-2-Acetolactate + H+ + Nicotinamide adenine dinucleotide phosphate - reduced => (R)-2,3-Dihydroxy-3-methylbutanoate + Nicotinamide adenine dinucleotide phosphate  (cytosol)
   Genes: WP_093211168.1

9. Phosphoglycerate kinase (PGK_1)
   3-Phospho-D-glyceroyl phosphate + ADP <=> 3-Phospho-D-glycerate + ATP  (cytosol)
   Genes: WP_093213191.1

10. Phosphoglycerate mutase (PGM_1), EC 5.4.2.12
   3-Phospho-D-glycerate <=> D-Glycerate 2-phosphate  (cytosol)
   Genes: WP_093213195.1 or WP_093217491.1

11. SCYSSL (SCYSSL_1)
   2 Reduced glutathione + S-Sulfo-L-cysteine <=> L-Cysteine + Oxidized glutathione + H+ + Sulfite  (cytosol)

12. O succinylhomoserine lyase  L cysteine (SHSL1_1)
   L-Cysteine + O-Succinyl-L-homoserine => H+ + Succinate + L Cystathionine  (cytosol)
   Genes: WP_093212833.1

13. Cystathionine g lyase (CYSTGL_1)
   H2O + L Cystathionine => 2-Oxobutanoate + L-Cysteine + Ammonium  (cytosol)
   Genes: WP_093216649.1

14. Biomass reaction (Growth)
   0.000215957 10-Formyltetrahydrofolate + 0.497466 L-Alanine + 0.000215957 S-Adenosyl-L-methionine + 0.286451 L-Arginine + 0.233442 L-Asparagine + 0.233442 L-Aspartate + 52.4155 ATP + 0.00504062 Calcium + 0.00504062 Chloride + 0.000557809 Coenzyme A + 9.68419e-05 Co2+ + 0.129292 CTP + 0.000686609 Cu2+ + 0.0886878 L-Cysteine + 0.0253397 DATP + 0.0261638 DCTP + 0.0261638 DGTP + 0.0253397 DTTP + 0.000215957 Flavin adenine dinucleotide oxidized + 0.00650293 Fe2+ + 0.00756142 Fe3+ + 0.254849 L-Glutamine + 0.254849 L-Glutamate + 0.59329 Glycine + 0.208303 GTP + 47.0666 H2O + 0.0917461 L-Histidine + 0.281354 L-Isoleucine + 0.189029 Potassium + 0.436303 L-Leucine + 0.332324 L-Lysine + 0.148832 L-Methionine + 0.00840103 Magnesium + 0.000215957 5,10-Methylenetetrahydrofolate + 0.000669178 Mn2+ + 9.68419e-05 Menaquinol 8 + 0.00177318 Nicotinamide adenine dinucleotide + 0.000432883 Nicotinamide adenine dinucleotide phosphate + 0.179414 L-Phenylalanine + 0.214074 L-Proline + 0.000215957 Pyridoxal 5'-phosphate + 0.000215957 Riboflavin + 0.208977 L-Serine + 0.004201 Sulfate + 0.000215957 5,6,7,8-Tetrahydrofolate + 0.000215957 Thiamine diphosphate + 0.245675 L-Threonine + 0.0550478 L-Tryptophan + 0.133541 L-Tyrosine + 0.0968419 Undecaprenyl-diphospho-N-acetylmuramoyl-(N-acetylglucosamine)-L-ala-D-glu-meso-2,6-diaminopimeloyl-D-ala-D-ala + 0.139553 UTP + 0.409798 L-Valine + 0.000330231 Zinc => 52.2462 ADP + 52.2462 H+ + 52.242 Phosphate + 0.749462 Diphosphate  (cytosol)

15. Cystathionine b lyase (CYSTL_1)
   H2O + L Cystathionine => L-Homocysteine + Ammonium + Pyruvate  (cytosol)
   Genes: WP_093212833.1

16. Cystathionine b synthase (CYSTS_2)
   L-Homocysteine + L-Serine => H2O + L Cystathionine  (cytosol)
   Genes: WP_093216647.1